Myo-inositol degradation into acetyl-CoA in Paenibacillus cremeus

Class: Polyol metabolism. Proteins placed by automatic annotation (unreviewed entries).

Sub-pathway: acetyl-CoA from myo-inositol
Step 5 of 7: 5-dehydro-2-deoxygluconokinase (EC 2.7.1.92). Genes: iolC (FPZ49_18705, A0A559K8K1)
  5-dehydro-2-deoxy-D-gluconate + ATP = 6-phospho-5-dehydro-2-deoxy-D-gluconate + ADP + H(+) [RHEA:13497]
Step 7 of 7: methylmalonate-semialdehyde dehydrogenase (CoA acylating) (EC 1.2.1.27). Genes: iolA (FPZ49_21055, A0A559K786), iolA (FPZ49_18695, A0A559K8Q1)
  3-oxopropanoate + NAD(+) + CoA + H2O = hydrogencarbonate + acetyl-CoA + NADH + H(+) [RHEA:76615]
  2-methyl-3-oxopropanoate + NAD(+) + CoA + H2O = propanoyl-CoA + hydrogencarbonate + NADH + H(+) [RHEA:20804]
